One subsystem of 9749 (GEMsforTrophicLevels), a genome-scale metabolic model of Delphinapterus leucas: 136 reactions and 80 genes.

1. HMR_0931, EC 1.14.14.1
   arachidonate + H+ + NADPH + O2 => 7-HETE + H2O + NADP+  (cytosol)
   Genes: CYP19A1 or ENSDLEG00000000169 or LOC111177818 or LOC111177607 or LOC111180830 or ENSDLEG00000004373 or ENSDLEG00000007349 or CYP2E1 or LOC111170861 or CYP1B1 or ENSDLEG00000014626 or ENSDLEG00000014649 or LOC111181936 or ENSDLEG00000015652 or LOC111182287 or CYP2U1 or CYP2D6 or CYP2J2

2. HMR_0932, EC 1.14.14.1
   arachidonate + H+ + NADPH + O2 => 8-HETE + H2O + NADP+  (cytosol)
   Genes: CYP19A1 or ENSDLEG00000000169 or LOC111177818 or LOC111177607 or LOC111180830 or ENSDLEG00000004373 or ENSDLEG00000007349 or CYP2E1 or LOC111170861 or CYP1B1 or ENSDLEG00000014626 or ENSDLEG00000014649 or LOC111181936 or ENSDLEG00000015652 or LOC111182287 or CYP2U1 or CYP2D6 or CYP2J2

3. HMR_0933, EC 1.14.14.1
   arachidonate + H+ + NADPH + O2 => 9-HETE + H2O + NADP+  (cytosol)
   Genes: CYP19A1 or ENSDLEG00000000169 or LOC111177818 or LOC111177607 or LOC111180830 or ENSDLEG00000004373 or ENSDLEG00000007349 or CYP2E1 or LOC111170861 or CYP1B1 or ENSDLEG00000014626 or ENSDLEG00000014649 or LOC111181936 or ENSDLEG00000015652 or LOC111182287 or CYP2U1 or CYP2D6 or CYP2J2

4. HMR_0934, EC 1.14.14.1
   arachidonate + H+ + NADPH + O2 => 10-HETE + H2O + NADP+  (cytosol)
   Genes: CYP19A1 or ENSDLEG00000000169 or LOC111177818 or LOC111177607 or LOC111180830 or ENSDLEG00000004373 or ENSDLEG00000007349 or CYP2E1 or LOC111170861 or CYP1B1 or ENSDLEG00000014626 or ENSDLEG00000014649 or LOC111181936 or ENSDLEG00000015652 or LOC111182287 or CYP2U1 or CYP2D6 or CYP2J2

5. HMR_0935, EC 1.14.14.1
   arachidonate + H+ + NADPH + O2 => 11-HETE + H2O + NADP+  (cytosol)
   Genes: CYP19A1 or ENSDLEG00000000169 or LOC111177818 or LOC111177607 or LOC111180830 or ENSDLEG00000004373 or ENSDLEG00000007349 or CYP2E1 or LOC111170861 or CYP1B1 or ENSDLEG00000014626 or ENSDLEG00000014649 or LOC111181936 or ENSDLEG00000015652 or LOC111182287 or CYP2U1 or CYP2D6 or CYP2J2

6. HMR_0936, EC 1.14.14.1
   arachidonate + H+ + NADPH + O2 => 13-HETE + H2O + NADP+  (cytosol)
   Genes: CYP19A1 or ENSDLEG00000000169 or LOC111177818 or LOC111177607 or LOC111180830 or ENSDLEG00000004373 or ENSDLEG00000007349 or CYP2E1 or LOC111170861 or CYP1B1 or ENSDLEG00000014626 or ENSDLEG00000014649 or LOC111181936 or ENSDLEG00000015652 or LOC111182287 or CYP2U1 or CYP2D6 or CYP2J2

7. HMR_0937, EC 1.14.14.1
   arachidonate + H+ + NADPH + O2 => 16(R)-HETE + H2O + NADP+  (cytosol)
   Genes: CYP19A1 or ENSDLEG00000000169 or LOC111177818 or LOC111177607 or LOC111180830 or ENSDLEG00000004373 or ENSDLEG00000007349 or CYP2E1 or LOC111170861 or CYP1B1 or ENSDLEG00000014626 or ENSDLEG00000014649 or LOC111181936 or ENSDLEG00000015652 or LOC111182287 or CYP2U1 or CYP2D6 or CYP2J2

8. HMR_0938, EC 1.14.14.1
   arachidonate + H+ + NADPH + O2 => 17-HETE + H2O + NADP+  (cytosol)
   Genes: CYP19A1 or ENSDLEG00000000169 or LOC111177818 or LOC111177607 or LOC111180830 or ENSDLEG00000004373 or ENSDLEG00000007349 or CYP2E1 or LOC111170861 or CYP1B1 or ENSDLEG00000014626 or ENSDLEG00000014649 or LOC111181936 or ENSDLEG00000015652 or LOC111182287 or CYP2U1 or CYP2D6 or CYP2J2

9. HMR_0939, EC 1.14.14.1
   arachidonate + H+ + NADPH + O2 => 18-HETE + H2O + NADP+  (cytosol)
   Genes: CYP19A1 or ENSDLEG00000000169 or LOC111177818 or LOC111177607 or LOC111180830 or ENSDLEG00000004373 or ENSDLEG00000007349 or CYP2E1 or LOC111170861 or CYP1B1 or ENSDLEG00000014626 or ENSDLEG00000014649 or LOC111181936 or ENSDLEG00000015652 or LOC111182287 or CYP2U1 or CYP2D6 or CYP2J2

10. HMR_0940, EC 1.14.14.1
   arachidonate + H+ + NADPH + O2 => 19(S)-HETE + H2O + NADP+  (cytosol)
   Genes: CYP19A1 or ENSDLEG00000000169 or LOC111177818 or LOC111177607 or LOC111180830 or ENSDLEG00000004373 or ENSDLEG00000007349 or CYP2E1 or LOC111170861 or CYP1B1 or ENSDLEG00000014626 or ENSDLEG00000014649 or LOC111181936 or ENSDLEG00000015652 or LOC111182287 or CYP2U1 or CYP2D6 or CYP2J2

11. Unspecific Monooxygenase, EC 1.14.14.1
   arachidonate + H+ + NADPH + O2 => 5,6-EET + H2O + NADP+  (cytosol)
   Genes: CYP19A1 or ENSDLEG00000000169 or LOC111177818 or LOC111177607 or LOC111180830 or ENSDLEG00000004373 or ENSDLEG00000007349 or CYP2E1 or LOC111170861 or CYP1B1 or ENSDLEG00000014626 or ENSDLEG00000014649 or LOC111181936 or ENSDLEG00000015652 or LOC111182287 or CYP2U1 or CYP2D6 or CYP2J2

12. HMR_0945, EC 3.3.2.9, 3.3.2.10
   5,6-EET + H2O => 5,6-DHET  (cytosol)
   Genes: EPHX2 or EPHX1

13. HMR_0943, EC 1.14.14.1
   arachidonate + FADH2 + O2 => 5,6-EET + FAD + H2O  (cytosol)
   Genes: CYP19A1 or ENSDLEG00000000169 or LOC111177818 or LOC111177607 or LOC111180830 or ENSDLEG00000004373 or ENSDLEG00000007349 or CYP2E1 or LOC111170861 or CYP1B1 or ENSDLEG00000014626 or ENSDLEG00000014649 or LOC111181936 or ENSDLEG00000015652 or LOC111182287 or CYP2U1 or CYP2D6 or CYP2J2
   Evidence: PMID 8651708

14. HMR_0944, EC 1.14.14.1
   arachidonate + FADH2 + O2 => 5,6-EET + FAD + H2O  (endoplasmic reticulum)
   Genes: CYP19A1 or ENSDLEG00000000169 or LOC111177818 or LOC111177607 or LOC111180830 or ENSDLEG00000004373 or ENSDLEG00000007349 or CYP2E1 or LOC111170861 or CYP1B1 or ENSDLEG00000014626 or ENSDLEG00000014649 or LOC111181936 or ENSDLEG00000015652 or LOC111182287 or CYP2U1 or CYP2D6 or CYP2J2
   Evidence: PMID 8651708

15. Unspecific Monooxygenase, EC 1.14.14.1
   arachidonate + H+ + NADPH + O2 => 8,9-EET + H2O + NADP+  (cytosol)
   Genes: CYP19A1 or ENSDLEG00000000169 or LOC111177818 or LOC111177607 or LOC111180830 or ENSDLEG00000004373 or ENSDLEG00000007349 or CYP2E1 or LOC111170861 or CYP1B1 or ENSDLEG00000014626 or ENSDLEG00000014649 or LOC111181936 or ENSDLEG00000015652 or LOC111182287 or CYP2U1 or CYP2D6 or CYP2J2

16. HMR_0949, EC 3.3.2.9, 3.3.2.10
   8,9-EET + H2O => 8,9-DHET  (cytosol)
   Genes: EPHX2 or EPHX1

17. HMR_0947, EC 1.14.14.1
   arachidonate + FADH2 + O2 => 8,9-EET + FAD + H2O  (cytosol)
   Genes: CYP19A1 or ENSDLEG00000000169 or LOC111177818 or LOC111177607 or LOC111180830 or ENSDLEG00000004373 or ENSDLEG00000007349 or CYP2E1 or LOC111170861 or CYP1B1 or ENSDLEG00000014626 or ENSDLEG00000014649 or LOC111181936 or ENSDLEG00000015652 or LOC111182287 or CYP2U1 or CYP2D6 or CYP2J2
   Evidence: PMID 8651708

18. HMR_0948, EC 1.14.14.1
   arachidonate + FADH2 + O2 => 8,9-EET + FAD + H2O  (endoplasmic reticulum)
   Genes: CYP19A1 or ENSDLEG00000000169 or LOC111177818 or LOC111177607 or LOC111180830 or ENSDLEG00000004373 or ENSDLEG00000007349 or CYP2E1 or LOC111170861 or CYP1B1 or ENSDLEG00000014626 or ENSDLEG00000014649 or LOC111181936 or ENSDLEG00000015652 or LOC111182287 or CYP2U1 or CYP2D6 or CYP2J2
   Evidence: PMID 8651708

19. HMR 0950, EC 1.14.14.1
   arachidonate + H+ + NADPH + O2 => 11,12-EET + H2O + NADP+  (cytosol)
   Genes: CYP19A1 or ENSDLEG00000000169 or LOC111177818 or LOC111177607 or LOC111180830 or ENSDLEG00000004373 or ENSDLEG00000007349 or CYP2E1 or LOC111170861 or CYP1B1 or ENSDLEG00000014626 or ENSDLEG00000014649 or LOC111181936 or ENSDLEG00000015652 or LOC111182287 or CYP2U1 or CYP2D6 or CYP2J2

20. HMR_0953, EC 3.3.2.9, 3.3.2.10
   11,12-EET + H2O => 11,12-DHET  (cytosol)
   Genes: EPHX2 or EPHX1

21. HMR_1065, EC 1.1.1.35, 1.3.3.6, 2.3.1.154, 2.3.1.16, 3.1.2.2, 4.2.1.17, 5.1.99.4, 6.2.1.-
   11,12-EET + ATP + CoA + 2 H2O + NAD+ + O2 => 9,10-epoxy-(6Z,12Z)-octadecadienoic acid + acetyl-CoA + AMP + H2O2 + NADH + PPi  (cytosol)
   Genes: HADHB or HADHA or ACOT8 or SLC27A1 or SLC27A2 or ACSF3 or ACAA2 or LOC111176277 or ACOX1 or ACSF2 or ACOT7 or ECHS1 or HSD17B10 or SLC27A3 or ENSDLEG00000011783 or SLC27A4 or ACAA1 or AASDH or HADH or HSD17B4 or ACOX3

22. HMR_1066, EC 1.1.1.35, 1.3.3.6, 2.3.1.154, 2.3.1.16, 3.1.2.2, 4.2.1.17, 5.1.99.4, 6.2.1.-
   9,10-epoxy-(6Z,12Z)-octadecadienoic acid + ATP + CoA + 2 H2O + NAD+ + O2 => 7,8-epoxy-(4Z,10Z)-hexadecadienoic acid + acetyl-CoA + AMP + 2 H+ + H2O2 + NADH + PPi  (cytosol)
   Genes: HADHB or HADHA or ACOT8 or SLC27A1 or SLC27A2 or ACSF3 or ACAA2 or LOC111176277 or ACOX1 or ACSF2 or ACOT7 or ECHS1 or HSD17B10 or SLC27A3 or ENSDLEG00000011783 or SLC27A4 or ACAA1 or AASDH or HADH or HSD17B4 or ACOX3

23. HMR_1067, EC 1.1.1.35, 1.3.3.6, 2.3.1.154, 2.3.1.16, 3.1.2.2, 4.2.1.17, 5.1.99.4, 6.2.1.-
   7,8-epoxy-(4Z,10Z)-hexadecadienoic acid + ATP + CoA + 2 H2O + NAD+ + O2 => 5,6-epoxy-(8Z)-tetradecenoic acid + acetyl-CoA + AMP + H2O2 + NADH + PPi  (cytosol)
   Genes: HADHB or HADHA or ACOT8 or SLC27A1 or SLC27A2 or ACSF3 or ACAA2 or LOC111176277 or ACOX1 or ACSF2 or ACOT7 or ECHS1 or HSD17B10 or SLC27A3 or ENSDLEG00000011783 or SLC27A4 or ACAA1 or AASDH or HADH or HSD17B4 or ACOX3

24. HMR_0951, EC 1.14.14.1
   arachidonate + FADH2 + O2 => 11,12-EET + FAD + H2O  (cytosol)
   Genes: CYP19A1 or ENSDLEG00000000169 or LOC111177818 or LOC111177607 or LOC111180830 or ENSDLEG00000004373 or ENSDLEG00000007349 or CYP2E1 or LOC111170861 or CYP1B1 or ENSDLEG00000014626 or ENSDLEG00000014649 or LOC111181936 or ENSDLEG00000015652 or LOC111182287 or CYP2U1 or CYP2D6 or CYP2J2
   Evidence: PMID 8651708

25. HMR 0954, EC 1.14.14.1
   arachidonate + H+ + NADPH + O2 => 14,15-EET + H2O + NADP+  (cytosol)
   Genes: CYP19A1 or ENSDLEG00000000169 or LOC111177818 or LOC111177607 or LOC111180830 or ENSDLEG00000004373 or ENSDLEG00000007349 or CYP2E1 or LOC111170861 or CYP1B1 or ENSDLEG00000014626 or ENSDLEG00000014649 or LOC111181936 or ENSDLEG00000015652 or LOC111182287 or CYP2U1 or CYP2D6 or CYP2J2

26. HMR_0957, EC 3.3.2.9, 3.3.2.10
   14,15-EET + H2O => 14,15-DHET  (cytosol)
   Genes: EPHX2 or EPHX1

27. HMR_1068, EC 1.1.1.35, 1.3.3.6, 2.3.1.154, 2.3.1.16, 3.1.2.2, 4.2.1.17, 5.1.99.4, 6.2.1.-
   14,15-EET + ATP + CoA + 2 H2O + NAD+ + O2 => 12,13-epoxy-(6Z,9Z)-octadecadienoic acid + acetyl-CoA + AMP + H2O2 + NADH + PPi  (cytosol)
   Genes: HADHB or HADHA or ACOT8 or SLC27A1 or SLC27A2 or ACSF3 or ACAA2 or LOC111176277 or ACOX1 or ACSF2 or ACOT7 or ECHS1 or HSD17B10 or SLC27A3 or ENSDLEG00000011783 or SLC27A4 or ACAA1 or AASDH or HADH or HSD17B4 or ACOX3

28. HMR_1069, EC 1.1.1.35, 1.3.3.6, 2.3.1.154, 2.3.1.16, 3.1.2.2, 4.2.1.17, 5.1.99.4, 6.2.1.-
   12,13-epoxy-(6Z,9Z)-octadecadienoic acid + ATP + CoA + 2 H2O + NAD+ + O2 => 10,11-epoxy-(4Z,7Z)-hexadecadienoic acid + acetyl-CoA + AMP + 2 H+ + H2O2 + NADH + PPi  (cytosol)
   Genes: HADHB or HADHA or ACOT8 or SLC27A1 or SLC27A2 or ACSF3 or ACAA2 or LOC111176277 or ACOX1 or ACSF2 or ACOT7 or ECHS1 or HSD17B10 or SLC27A3 or ENSDLEG00000011783 or SLC27A4 or ACAA1 or AASDH or HADH or HSD17B4 or ACOX3

29. HMR_1070, EC 1.1.1.35, 1.3.3.6, 2.3.1.154, 2.3.1.16, 3.1.2.2, 4.2.1.17, 5.1.99.4, 6.2.1.-
   10,11-epoxy-(4Z,7Z)-hexadecadienoic acid + ATP + CoA + H+ + 2 H2O + NAD+ + O2 => 8,9-epoxy-(5Z)-tetradecenoic acid + acetyl-CoA + AMP + H2O2 + NADH + PPi  (cytosol)
   Genes: HADHB or HADHA or ACOT8 or SLC27A1 or SLC27A2 or ACSF3 or ACAA2 or LOC111176277 or ACOX1 or ACSF2 or ACOT7 or ECHS1 or HSD17B10 or SLC27A3 or ENSDLEG00000011783 or SLC27A4 or ACAA1 or AASDH or HADH or HSD17B4 or ACOX3

30. HMR_0955, EC 1.14.14.1
   arachidonate + FADH2 + O2 => 14,15-EET + FAD + H2O  (cytosol)
   Genes: CYP19A1 or ENSDLEG00000000169 or LOC111177818 or LOC111177607 or LOC111180830 or ENSDLEG00000004373 or ENSDLEG00000007349 or CYP2E1 or LOC111170861 or CYP1B1 or ENSDLEG00000014626 or ENSDLEG00000014649 or LOC111181936 or ENSDLEG00000015652 or LOC111182287 or CYP2U1 or CYP2D6 or CYP2J2
   Evidence: PMID 8651708

31. HMR_0956, EC 1.14.14.1
   arachidonate + FADH2 + O2 => 14,15-EET + FAD + H2O  (endoplasmic reticulum)
   Genes: CYP19A1 or ENSDLEG00000000169 or LOC111177818 or LOC111177607 or LOC111180830 or ENSDLEG00000004373 or ENSDLEG00000007349 or CYP2E1 or LOC111170861 or CYP1B1 or ENSDLEG00000014626 or ENSDLEG00000014649 or LOC111181936 or ENSDLEG00000015652 or LOC111182287 or CYP2U1 or CYP2D6 or CYP2J2
   Evidence: PMID 8651708

32. HMR_0958, EC 1.13.11.34
   arachidonate + O2 => 5(S)-HPETE  (cytosol)
   Genes: ALOX5
   Evidence: PMID 3118366, 3164719, 3006030

33. HMR_0959, EC 1.13.11.34
   5(S)-HPETE => H2O + leukotriene A4  (cytosol)
   Genes: ALOX5
   Evidence: PMID 3164719, 3118366, 3006030

34. Glutathione Peroxidase, EC 1.11.1.9
   5(S)-HPETE + 2 GSH => 5(S)-HETE + GSSG + H2O  (cytosol)
   Genes: ENSDLEG00000000945 or GPX3 or GPX8 or GPX4 or PRDX6 or GPX1 or GPX6 or LOC111168438 or GPX7

35. HMR_0961, EC 1.13.11.31
   5(S)-HETE + 2 H+ + O2 => H2O + leukotriene B4  (cytosol)
   Genes: ALOX12
   Evidence: PMID 1326548, 7929234

36. Carbonyl Reductase (NADPH), EC 1.1.1.184
   leukotriene B4 + NADP+ <=> 5-oxo-12-HETE + H+ + NADPH  (cytosol)
   Genes: CBR3
   Evidence: PMID 1326548, 7929234

37. HMR 0979
   5-oxo-12-HETE <=> 5-oxo-6-trans-LTB4  (cytosol)
   Evidence: PMID 1326548, 7929234

38. Carbonyl Reductase (NADPH), EC 1.1.1.184
   5,12-DiHETE + NADP+ <=> 5-oxo-12-HETE + H+ + NADPH  (cytosol)
   Genes: LOC111164139 or CBR3
   Evidence: PMID 7929234, 1326548

39. Leukotriene-B4 20-Monooxygenase, EC 1.14.13.30
   H+ + leukotriene B4 + NADPH + O2 => 5,12,20-TriHETE + H2O + NADP+  (cytosol)
   Evidence: PMID 10224163, 2377602, 9837935

40. HMR_0969, EC 1.14.13.30
   5(S)-HETE + H+ + NADPH + O2 => 20-hydroxy-5S-HETE + H2O + NADP+  (cytosol)
   Genes: CYP4F22 or ENSDLEG00000007349 or LOC111166705
   Evidence: PMID 7929234, 1326548

41. HMR_0971, EC 1.13.11.34
   5(S)-HETE + 2 H+ + O2 => 5,15-DiHETE + H2O  (cytosol)
   Genes: ALOX5
   Evidence: PMID 1326548, 7929234

42. HMR_0973, EC 1.1.1.184
   5(S)-HETE + NADP+ <=> 5-oxo-ETE + H+ + NADPH  (cytosol)
   Genes: LOC111164139 or CBR3
   Evidence: PMID 1326548, 7929234

43. HMR_0976, EC 1.13.11.31
   5-oxo-ETE + 2 H+ + O2 => 5-oxo-12-HETE + H2O  (cytosol)
   Genes: ALOX12
   Evidence: PMID 7929234, 1326548

44. Arachidonate 12-Lipoxygenase, EC 1.13.11.31
   2 5-oxo-ETE + O2 => 2 5-oxo-12-HETE  (cytosol)
   Genes: ALOX12
   Evidence: PMID 1326548, 7929234

45. HMR_0988, EC 1.11.1.9
   15(S)-HETE + GSSG + H2O <=> 15(S)-HPETE + 2 GSH  (cytosol)
   Genes: ENSDLEG00000000945 or GPX3 or GPX8 or GPX4 or PRDX6 or GPX1 or GPX6 or LOC111168438 or GPX7

46. HMR_0991, EC 1.14.14.1
   15(S)-HPETE <=> 15H-11,12-EETA  (cytosol)
   Genes: CYP19A1 or ENSDLEG00000000169 or LOC111177818 or LOC111177607 or LOC111180830 or ENSDLEG00000004373 or ENSDLEG00000007349 or CYP2E1 or LOC111170861 or CYP1B1 or ENSDLEG00000014626 or ENSDLEG00000014649 or LOC111181936 or ENSDLEG00000015652 or LOC111182287 or CYP2U1 or CYP2D6 or CYP2J2

47. HMR_0992, EC 1.14.14.1
   11,12,15-THETA <=> 15H-11,12-EETA + H2O  (cytosol)
   Genes: CYP19A1 or ENSDLEG00000000169 or LOC111177818 or LOC111177607 or LOC111180830 or ENSDLEG00000004373 or ENSDLEG00000007349 or CYP2E1 or LOC111170861 or CYP1B1 or ENSDLEG00000014626 or ENSDLEG00000014649 or LOC111181936 or ENSDLEG00000015652 or LOC111182287 or CYP2U1 or CYP2D6 or CYP2J2

48. HMR_0993, EC 1.14.14.1
   11h-14,15-EETA <=> 15(S)-HPETE  (cytosol)
   Genes: CYP19A1 or ENSDLEG00000000169 or LOC111177818 or LOC111177607 or LOC111180830 or ENSDLEG00000004373 or ENSDLEG00000007349 or CYP2E1 or LOC111170861 or CYP1B1 or ENSDLEG00000014626 or ENSDLEG00000014649 or LOC111181936 or ENSDLEG00000015652 or LOC111182287 or CYP2U1 or CYP2D6 or CYP2J2

49. HMR_1010, EC 1.13.11.31
   14,15-DiHETE <=> 15(S)-HPETE  (cytosol)
   Genes: ALOX12
   Evidence: PMID 10224163

50. HMR_1015, EC 1.13.11.34
   15(S)-HPETE + O2 => 5,6-epoxytetraene + H2O2  (cytosol)
   Genes: ALOX5
   Evidence: PMID 9870464, 11323741

51. HMR_1020, EC 3.3.2.9, 3.3.2.10
   5,6-epoxytetraene + H2O <=> lipoxin B4  (cytosol)
   Genes: EPHX2 or EPHX1
   Evidence: PMID 11323741, 9870464

52. HMR_1025, EC 3.3.2.9, 3.3.2.10
   5,6-epoxytetraene + H2O <=> lipoxin A4  (cytosol)
   Genes: EPHX2 or EPHX1
   Evidence: PMID 9870464, 11323741

53. Arachidonate 12-Lipoxygenase, EC 1.13.11.31
   12(S)-HPETE + 2 GSH => 12(S)-HETE + GSSG + H2O  (cytosol)
   Genes: ALOX12

54. HMR_1040
   12(S)-HETE + NADP+ => 12-oxoETE + H+ + NADPH  (cytosol)

55. HMR_1071, EC 1.14.13.30
   12(S)-HETE + H+ + NADPH + O2 => 12,20-diHETE + H2O + NADP+  (cytosol)
   Genes: CYP4F22 or ENSDLEG00000007349 or LOC111166705
   Evidence: PMID 3040745

56. HMR_1073, EC 1.13.11.31
   12(S)-HETE + 2 H+ + O2 => 11,12-dihydroxy-(5E,7E,9E,14Z)-eicosatetraenoate + H2O  (cytosol)
   Genes: ALOX12

57. HMR_1074, EC 1.3.1.-
   12(S)-HETE + H+ + NADH <=> 12-hetre + NAD+  (cytosol)
   Genes: PTGR1 or TECRL or HSD17B12

58. HMR_1075, EC 1.13.11.34
   12(S)-HETE + 2 H+ + O2 => H2O + leukotriene B4  (cytosol)
   Genes: ALOX5
   Evidence: PMID 9837935, 2377602, 10224163

59. HMR_1050, EC 2.5.1.18
   GSH + hepoxilin A3 <=> hepoxilin A3-c  (cytosol)
   Genes: HPGDS or MGST1 or MGST2 or GSTA4 or PTGES or GSTO2 or GSTO1 or GSTZ1 or LOC111180067 or LOC111179919 or GSTK1 or MGST3
   Evidence: PMID 9755286

60. HMR_1063, EC 1.13.11.31
   8(S)-HPETE + 2 GSH => 8(S)-HETE + GSSG + H2O  (cytosol)
   Genes: ALOX12

61. Glutathione Peroxidase, EC 1.11.1.9
   5(S)-HPETE + 2 GSH => 5(S)-HETE + GSSG + H2O  (mitochondria)
   Genes: ENSDLEG00000000945 or GPX3 or GPX8 or GPX4 or PRDX6 or GPX1 or GPX6 or LOC111168438 or GPX7

62. HMR_0964, EC 1.13.11.31
   5(S)-HETE + 2 H+ + O2 => H2O + leukotriene B4  (mitochondria)
   Genes: ALOX12
   Evidence: PMID 1326548, 7929234

63. Carbonyl Reductase (NADPH), EC 1.1.1.184
   leukotriene B4 + NADP+ <=> H+ + NADPH + 5-oxo-12-HETE  (mitochondria)
   Genes: LOC111164139
   Evidence: PMID 1326548, 7929234

64. Carbonyl Reductase (NADPH), EC 1.1.1.184
   5(S)-HETE + NADP+ <=> H+ + NADPH + 5-oxo-ETE  (mitochondria)
   Genes: LOC111164139
   Evidence: PMID 1326548, 7929234

65. Arachidonate 12-Lipoxygenase, EC 1.13.11.31
   O2 + 2 5-oxo-ETE => 2 5-oxo-12-HETE  (mitochondria)
   Evidence: PMID 1326548, 7929234

66. HMR_0967, EC 1.13.11.31
   5(S)-HETE + 2 H+ + O2 => H2O + leukotriene B4  (endoplasmic reticulum)
   Genes: ALOX12
   Evidence: PMID 1326548, 7929234

67. Leukotriene-B4 20-Monooxygenase, EC 1.14.13.30
   H+ + leukotriene B4 + NADPH + O2 => H2O + NADP+ + 5,12,20-TriHETE  (endoplasmic reticulum)
   Genes: CYP4F22 or LOC111166705
   Evidence: PMID 10224163, 2377602, 9837935

68. Leukotriene-B4 20-Monooxygenase, EC 1.14.13.30
   5,12-DiHETE + H+ + NADPH + O2 => 5,12,20-TriHETE + H2O + NADP+  (cytosol)
   Genes: CYP4F22 or ENSDLEG00000007349 or LOC111166705
   Evidence: PMID 9837935, 2377602, 10224163

69. HMR_0983, EC 1.13.11.33
   arachidonate + O2 => 15(S)-HPETE  (cytosol)
   Genes: ALOX15 or ALOX15B

70. Arachidonate 15-Lipoxygenase, EC 1.13.11.33
   arachidonate + O2 => 15(S)-HPETE  (nucleus)
   Genes: ALOX15 or ALOX15B

71. HMR_1011, EC 1.13.11.31
   14,15-DiHETE <=> 15(S)-HPETE  (nucleus)
   Genes: ALOX12
   Evidence: PMID 10224163

72. HMR_1016, EC 1.13.11.34
   15(S)-HPETE + O2 => 5,6-epoxytetraene + H2O2  (nucleus)
   Genes: ALOX5
   Evidence: PMID 9870464, 11323741

73. HMR_1021, EC 3.3.2.9, 3.3.2.10
   5,6-epoxytetraene + H2O <=> lipoxin B4  (nucleus)
   Genes: EPHX2 or EPHX1
   Evidence: PMID 11323741, 9870464

74. HMR_1026, EC 3.3.2.9, 3.3.2.10
   5,6-epoxytetraene + H2O <=> lipoxin A4  (nucleus)
   Genes: EPHX2 or EPHX1
   Evidence: PMID 9870464, 11323741

75. Arachidonate 15-Lipoxygenase, EC 1.13.11.33
   arachidonate + O2 => 15(S)-HPETE  (endoplasmic reticulum)
   Genes: ALOX15 or ALOX15B

76. HMR_1017, EC 1.13.11.34
   15(S)-HPETE + O2 => 5,6-epoxytetraene + H2O2  (endoplasmic reticulum)
   Genes: ALOX5
   Evidence: PMID 9870464, 11323741

77. HMR_1022, EC 3.3.2.9, 3.3.2.10
   5,6-epoxytetraene + H2O <=> lipoxin B4  (endoplasmic reticulum)
   Genes: EPHX2 or EPHX1
   Evidence: PMID 11323741, 9870464

78. HMR_1027, EC 3.3.2.9, 3.3.2.10
   5,6-epoxytetraene + H2O <=> lipoxin A4  (endoplasmic reticulum)
   Genes: EPHX2 or EPHX1
   Evidence: PMID 9870464, 11323741

79. HMR_0989, EC 1.1.1.232
   15(S)-HETE + NADP+ => 15-oxoETE + H+ + NADPH  (cytosol)

80. HMR_0990, EC 1.1.1.232
   15(S)-HETE + NAD+ => 15-oxoETE + H+ + NADH  (cytosol)

81. HMR_0994, EC 1.14.14.1
   11,14,15-THETA <=> 11h-14,15-EETA + H2O  (cytosol)
   Genes: CYP19A1 or ENSDLEG00000000169 or LOC111177818 or LOC111177607 or LOC111180830 or ENSDLEG00000004373 or ENSDLEG00000007349 or CYP2E1 or LOC111170861 or CYP1B1 or ENSDLEG00000014626 or ENSDLEG00000014649 or LOC111181936 or ENSDLEG00000015652 or LOC111182287 or CYP2U1 or CYP2D6 or CYP2J2

82. HMR_0995, EC 1.14.99.1
   arachidonate + H+ + NADPH + O2 => 15(R)-HETE + H2O + NADP+  (cytosol)
   Genes: PTGS1 or PTGS2

83. HMR_0998, EC 1.13.11.34
   15(R)-HETE + O2 => (5S,6S)-epoxy-(15R)-hydroxy-ETE + H2O  (cytosol)
   Genes: ALOX5
   Evidence: PMID 11323741, 9870464

84. HMR_1002, EC 3.3.2.9, 3.3.2.10
   (5S,6S)-epoxy-(15R)-hydroxy-ETE + H2O <=> 15-epi-lipoxin A4  (cytosol)
   Genes: EPHX2 or EPHX1
   Evidence: PMID 11323741, 9870464

85. HMR_1006, EC 3.3.2.9, 3.3.2.10
   (5S,6S)-epoxy-(15R)-hydroxy-ETE + H2O <=> 15-epi-lipoxin B4  (cytosol)
   Genes: EPHX2 or EPHX1
   Evidence: PMID 11323741, 9870464

86. HMR_0997, EC 1.14.99.1
   arachidonate + H+ + NADPH + O2 => 15(R)-HETE + H2O + NADP+  (endoplasmic reticulum)
   Genes: PTGS1 or PTGS2

87. HMR_1000, EC 1.13.11.34
   15(R)-HETE + O2 => (5S,6S)-epoxy-(15R)-hydroxy-ETE + H2O  (endoplasmic reticulum)
   Genes: ALOX5
   Evidence: PMID 11323741, 9870464

88. HMR_1004, EC 3.3.2.9, 3.3.2.10
   (5S,6S)-epoxy-(15R)-hydroxy-ETE + H2O <=> 15-epi-lipoxin A4  (endoplasmic reticulum)
   Genes: EPHX2 or EPHX1
   Evidence: PMID 11323741, 9870464

89. HMR_1008, EC 3.3.2.9, 3.3.2.10
   (5S,6S)-epoxy-(15R)-hydroxy-ETE + H2O <=> 15-epi-lipoxin B4  (endoplasmic reticulum)
   Genes: EPHX2 or EPHX1
   Evidence: PMID 11323741, 9870464

90. HMR_1013, EC 1.13.11.34
   14,15-DiHETE + 2 H+ + O2 => H2O + lipoxin B4  (cytosol)
   Genes: ALOX5
   Evidence: PMID 9870464, 11323741

91. HMR_1014, EC 1.13.11.34
   14,15-DiHETE + 2 H+ + O2 => H2O + lipoxin B4  (nucleus)
   Genes: ALOX5
   Evidence: PMID 9870464, 11323741

92. HMR_1029, EC 1.13.11.31
   arachidonate + O2 => 12(S)-HPETE  (cytosol)
   Genes: ALOX12

93. HMR_1041, EC 5.4.4.-
   12(S)-HPETE <=> hepoxilin B3  (cytosol)

94. HMR_1042
   H2O + hepoxilin B3 <=> trioxilin B3  (cytosol)

95. HMR_1043, EC 1.11.1.9
   12(S)-HPETE <=> hepoxilin A3  (cytosol)
   Genes: ENSDLEG00000000945 or GPX3 or GPX8 or GPX4 or PRDX6 or GPX1 or GPX6 or LOC111168438 or GPX7
   Evidence: PMID 9837935, 3942774, 2377602, 10224163

96. HMR_1055, EC 3.3.2.9, 3.3.2.10
   H2O + hepoxilin A3 <=> trioxilin A3  (cytosol)
   Genes: EPHX2 or EPHX1
   Evidence: PMID 3942774

97. HMR_1059, EC 1.14.13.30
   H+ + hepoxilin A3 + NADPH + O2 => 20-OH-hepoxilin A3 + H2O + NADP+  (cytosol)
   Genes: CYP4F22 or ENSDLEG00000007349 or LOC111166705
   Evidence: PMID 9837935, 2377602, 10224163

98. Arachidonate:Oxygen 12-Oxidoreductase, EC 1.13.11.31
   arachidonate + O2 => 12(S)-HPETE  (extracellular)
   Genes: ALOX12

99. HMR_1045, EC 1.11.1.9
   12(S)-HPETE <=> hepoxilin A3  (extracellular)
   Genes: ENSDLEG00000000945 or GPX3 or GPX8 or GPX4 or PRDX6 or GPX1 or GPX6 or LOC111168438 or GPX7
   Evidence: PMID 9837935, 3942774, 2377602, 10224163

100. Arachidonate:Oxygen 12-Oxidoreductase, EC 1.13.11.31
   arachidonate + O2 => 12(S)-HPETE  (endoplasmic reticulum)
   Genes: ALOX12

101. Arachidonate 12-Lipoxygenase, EC 1.13.11.31
   12(S)-HPETE + 2 GSH => 12(S)-HETE + GSSG + H2O  (endoplasmic reticulum)
   Genes: ALOX12

102. HMR_1072, EC 1.14.13.30
   12(S)-HETE + H+ + NADPH + O2 => 12,20-diHETE + H2O + NADP+  (endoplasmic reticulum)
   Genes: CYP4F22 or ENSDLEG00000007349 or LOC111166705
   Evidence: PMID 3040745

103. Arachidonate 5-Lipoxygenase, EC 1.13.11.34
   12(S)-HETE + 2 H+ + O2 => H2O + leukotriene B4  (endoplasmic reticulum)
   Genes: ALOX5
   Evidence: PMID 9837935, 2377602, 10224163

104. HMR_1049, EC 1.11.1.9
   12(S)-HPETE <=> hepoxilin A3  (endoplasmic reticulum)
   Genes: ENSDLEG00000000945 or GPX3 or GPX8 or GPX4 or PRDX6 or GPX1 or GPX6 or LOC111168438 or GPX7
   Evidence: PMID 9837935, 3942774, 2377602, 10224163

105. HMR_1053, EC 2.5.1.18
   GSH + hepoxilin A3 <=> hepoxilin A3-c  (endoplasmic reticulum)
   Genes: HPGDS or MGST1 or MGST2 or GSTA4 or PTGES or GSTO2 or GSTO1 or GSTZ1 or LOC111180067 or LOC111179919 or GSTK1 or MGST3
   Evidence: PMID 9755286

106. HMR_1057, EC 3.3.2.9, 3.3.2.10
   H2O + hepoxilin A3 <=> trioxilin A3  (endoplasmic reticulum)
   Genes: EPHX2 or EPHX1
   Evidence: PMID 3942774

107. HMR_1061, EC 1.14.13.30
   H+ + hepoxilin A3 + NADPH + O2 => 20-OH-hepoxilin A3 + H2O + NADP+  (endoplasmic reticulum)
   Genes: CYP4F22 or ENSDLEG00000007349 or LOC111166705
   Evidence: PMID 9837935, 2377602, 10224163

108. HMR_1062, EC 1.13.11.31
   arachidonate + O2 => 8(S)-HPETE  (cytosol)
   Genes: ALOX12

109. HMR_1064, EC 1.13.11.31
   arachidonate + O2 => (11R)-HPETE  (cytosol)
   Genes: ALOX12

110. HMR_1079, EC 3.5.1.99
   arachidonate + glycerol + 5 H+ => 2 H2O + noladin-ether  (cytosol)
   Genes: LOC111175768

111. HMR_3015, EC 3.1.2.2, 3.1.2.22
   arachidonyl-CoA + H2O => arachidonate + CoA + H+  (peroxisome)
   Genes: ACOT6 or LOC111176277 or ACOT7 or ENSDLEG00000011783 or PPT2 or EGFL8 or PPT1
   Evidence: PMID 10092594, 6151837

112. Arachidonate 15-Lipoxygenase, EC 1.13.11.33
   arachidonate + O2 => 15(S)-HPETE  (peroxisome)
   Genes: ALOX15 or ALOX15B

113. HMR_1018, EC 1.13.11.34
   15(S)-HPETE + O2 => 5,6-epoxytetraene + H2O2  (peroxisome)
   Genes: ALOX5
   Evidence: PMID 9870464, 11323741

114. HMR_1023, EC 3.3.2.9, 3.3.2.10
   5,6-epoxytetraene + H2O <=> lipoxin B4  (peroxisome)
   Genes: EPHX2 or EPHX1
   Evidence: PMID 11323741, 9870464

115. HMR_1028, EC 3.3.2.9, 3.3.2.10
   5,6-epoxytetraene + H2O <=> lipoxin A4  (peroxisome)
   Genes: EPHX2 or EPHX1
   Evidence: PMID 9870464, 11323741

116. HMR_0996, EC 1.14.99.1
   arachidonate + H+ + NADPH + O2 => 15(R)-HETE + H2O + NADP+  (peroxisome)
   Genes: PTGS1 or PTGS2

117. HMR_0999, EC 1.13.11.34
   15(R)-HETE + O2 => (5S,6S)-epoxy-(15R)-hydroxy-ETE + H2O  (peroxisome)
   Genes: ALOX5
   Evidence: PMID 11323741, 9870464

118. HMR_1003, EC 3.3.2.9, 3.3.2.10
   (5S,6S)-epoxy-(15R)-hydroxy-ETE + H2O <=> 15-epi-lipoxin A4  (peroxisome)
   Genes: EPHX2 or EPHX1
   Evidence: PMID 11323741, 9870464

119. HMR_1007, EC 3.3.2.9, 3.3.2.10
   (5S,6S)-epoxy-(15R)-hydroxy-ETE + H2O <=> 15-epi-lipoxin B4  (peroxisome)
   Genes: EPHX2 or EPHX1
   Evidence: PMID 11323741, 9870464

120. HMR_1034, EC 1.13.11.31
   arachidonate + O2 => 12(S)-HPETE  (peroxisome)
   Genes: ALOX12

121. HMR_1048, EC 1.11.1.9
   12(S)-HPETE <=> hepoxilin A3  (peroxisome)
   Genes: ENSDLEG00000000945 or GPX3 or GPX8 or GPX4 or PRDX6 or GPX1 or GPX6 or LOC111168438 or GPX7
   Evidence: PMID 9837935, 3942774, 2377602, 10224163

122. HMR_1054, EC 2.5.1.18
   GSH + hepoxilin A3 <=> hepoxilin A3-c  (peroxisome)
   Genes: HPGDS or MGST1 or MGST2 or GSTA4 or PTGES or GSTO2 or GSTO1 or GSTZ1 or LOC111180067 or LOC111179919 or GSTK1 or MGST3
   Evidence: PMID 9755286

123. HMR_1058, EC 3.3.2.9, 3.3.2.10
   H2O + hepoxilin A3 <=> trioxilin A3  (peroxisome)
   Genes: EPHX2 or EPHX1
   Evidence: PMID 3942774

124. Arachidonate 5-Lipoxygenase, EC 1.13.11.34
   O2 + 15(R)-HETE => H2O + (5S,6S)-epoxy-(15R)-hydroxy-ETE  (nucleus)
   Genes: ALOX5
   Evidence: PMID 11323741, 9870464

125. Unspecific Monooxygenase, EC 1.14.14.1
   arachidonate + FADH2 + O2 => FAD + H2O + 11,12-EET  (endoplasmic reticulum)
   Genes: CYP19A1 or ENSDLEG00000000169 or LOC111177818 or LOC111177607 or LOC111180830 or ENSDLEG00000004373 or ENSDLEG00000007349 or CYP2E1 or LOC111170861 or CYP1B1 or ENSDLEG00000014626 or ENSDLEG00000014649 or LOC111181936 or ENSDLEG00000015652 or LOC111182287 or CYP2D6 or CYP2J2
   Evidence: PMID 8651708

126. Leukotriene-B4 20-Monooxygenase, EC 1.14.13.30
   5(S)-HETE + H+ + NADPH + O2 => H2O + NADP+ + 20-hydroxy-5S-HETE  (endoplasmic reticulum)
   Genes: CYP4F22 or LOC111166705
   Evidence: PMID 1326548, 7929234

127. Arachidonate 5-Lipoxygenase, EC 1.13.11.34
   O2 + 2 5(S)-HETE => 2 5,15-DiHETE  (nucleus)
   Genes: ALOX5
   Evidence: PMID 1326548, 7929234

128. Carbonyl Reductase (NADPH), EC 1.1.1.184
   NADP+ + 5(S)-HETE <=> H+ + NADPH + 5-oxo-ETE  (peroxisome)
   Genes: LOC111164139
   Evidence: PMID 1326548, 7929234

129. Arachidonate 12-Lipoxygenase, EC 1.13.11.31
   O2 + 2 5-oxo-ETE => 2 5-oxo-12-HETE  (peroxisome)
   Evidence: PMID 1326548, 7929234

130. Carbonyl Reductase (NADPH), EC 1.1.1.184
   leukotriene B4 + NADP+ <=> H+ + NADPH + 5-oxo-12-HETE  (peroxisome)
   Genes: LOC111164139
   Evidence: PMID 1326548, 7929234

131. Arachidonate 5-Lipoxygenase, EC 1.13.11.34
   O2 + 2 12(S)-HETE => 2 leukotriene B4  (nucleus)
   Genes: ALOX5
   Evidence: PMID 10224163, 2377602, 9837935

132. Glutathione Peroxidase, EC 1.11.1.9
   12(S)-HPETE <=> hepoxilin A3  (mitochondria)
   Genes: GPX4 or GPX1
   Evidence: PMID 10224163, 2377602, 3942774, 9837935

133. Glutathione Transferase, EC 2.5.1.18
   GSH + hepoxilin A3 <=> hepoxilin A3-c  (mitochondria)
   Genes: MGST1 or GSTZ1 or GSTK1
   Evidence: PMID 9755286

134. Glutathione Peroxidase, EC 1.11.1.9
   12(S)-HPETE <=> hepoxilin A3  (nucleus)
   Genes: GPX4
   Evidence: PMID 10224163, 2377602, 3942774, 9837935

135. Arachidonate 12-Lipoxygenase, EC 1.13.11.31
   O2 + 2 5(S)-HETE => 2 leukotriene B4  (nucleus)
   Evidence: PMID 1326548, 7929234

136. Arachidonate 12-Lipoxygenase, EC 1.13.11.31
   O2 + 2 5(S)-HETE => 2 leukotriene B4  (peroxisome)
   Evidence: PMID 1326548, 7929234

Subsystem: Arachidonic acid metabolism